# Porphyrin metabolism - Mycolicibacterium madagascariense
KEGG pathway mmag00860
Organism: Mycolicibacterium madagascariense (Prokaryotes > Bacteria > Actinomycetota > Mycolicibacterium)
Derived from the reference map by orthology, which does not show that the pathway is active here.
Class: Metabolism > Metabolism of cofactors and vitamins

Porphyrins are a group of chemical compounds with the backbone ring structure consisting of four linked pyrrole units. Metal complexes of porphyrins, as well as those of corrinoids with the one-carbon shorter ring structure, play important biological roles. They include iron-containing heme, magnesium-containing chlorophyll, nickel-containing coenzyme F430 and cobalt-containing cobamide (such as vitamin B12 coenzyme) as shown in this map.

## Cobalamin biosynthesis, cobyrinate a,c-diamide => cobalamin (module M00122, complete in this genome)
(1) Cob(II)yrinate a,c diamide => Adenosyl cobyrinate a,c diamide. 2 ATP + 2 Cob(II)yrinate a,c diamide + [Reduced NADPH---hemoprotein reductase] <=> 2 Triphosphate + 2 Adenosyl cobyrinate a,c diamide + [Oxidized NADPH---hemoprotein reductase] (R12184, EC 2.5.1.17). Catalysed by cob(I)alamin adenosyltransferase: MMAD_40430; cob(I)alamin adenosyltransferase: cobO (MMAD_22500).
(2) Adenosyl cobyrinate a,c diamide => Adenosyl cobyrinate hexaamide. Adenosyl cobyrinate a,c diamide + 4 L-Glutamine + 4 ATP + 4 H2O <=> Adenosyl cobyrinate hexaamide + 4 L-Glutamate + 4 Orthophosphate + 4 ADP (R05225, EC 6.3.5.10). Catalysed by adenosylcobyric acid synthase: cobQ (MMAD_09580).
(3) Adenosyl cobyrinate hexaamide => Adenosyl cobinamide. ATP + Adenosyl cobyrinate hexaamide + (R)-1-Aminopropan-2-ol <=> ADP + Orthophosphate + Adenosyl cobinamide (R07302, EC 6.3.1.10). Catalysed by adenosylcobinamide-phosphate synthase: cobD (MMAD_09610).
(4) Adenosyl cobinamide => Adenosyl cobinamide phosphate. Adenosyl cobinamide + ATP <=> Adenosyl cobinamide phosphate + ADP (R05221, EC 2.7.1.156). Catalysed by adenosylcobinamide kinase / adenosylcobinamide-phosphate guanylyltransferase: cobU (MMAD_34710). Alternatively: Adenosyl cobinamide + GTP <=> Adenosyl cobinamide phosphate + GDP (R06558, EC 2.7.1.156). Catalysed by adenosylcobinamide kinase / adenosylcobinamide-phosphate guanylyltransferase: cobU.
Alternative to steps 3-4: Adenosyl cobyrinate hexaamide => Adenosyl cobinamide phosphate. Adenosyl cobyrinate hexaamide + D-1-Aminopropan-2-ol O-phosphate + ATP <=> Adenosyl cobinamide phosphate + ADP + Orthophosphate (R06529, EC 6.3.1.10). Catalysed by adenosylcobinamide-phosphate synthase: cobD.
(5) Adenosyl cobinamide phosphate => Adenosine-GDP-cobinamide. Adenosyl cobinamide phosphate + GTP <=> Adenosine-GDP-cobinamide + Diphosphate (R05222, EC 2.7.7.62). Catalysed by adenosylcobinamide kinase / adenosylcobinamide-phosphate guanylyltransferase: cobU.
(6) New starting compound: Dimethylbenzimidazole => N1-(5-Phospho-alpha-D-ribosyl)-5,6-dimethylbenzimidazole. Nicotinate D-ribonucleotide + Dimethylbenzimidazole <=> Nicotinate + N1-(5-Phospho-alpha-D-ribosyl)-5,6-dimethylbenzimidazole + H+ (R04148, EC 2.4.2.21). Catalysed by nicotinate-nucleotide--dimethylbenzimidazole phosphoribosyltransferase: cobT (MMAD_34720).
(7) N1-(5-Phospho-alpha-D-ribosyl)-5,6-dimethylbenzimidazole => alpha-Ribazole. N1-(5-Phospho-alpha-D-ribosyl)-5,6-dimethylbenzimidazole + H2O <=> alpha-Ribazole + Orthophosphate (R04594, EC 3.1.3.73). Catalysed by ribonuclease H / adenosylcobalamin/alpha-ribazole phosphatase: MMAD_34960.
(8) Adenosine-GDP-cobinamide + alpha-Ribazole => Cobamide coenzyme. Cobamide coenzyme + GMP <=> Adenosine-GDP-cobinamide + alpha-Ribazole (R05223, EC 2.7.8.26). Catalysed by adenosylcobinamide-GDP ribazoletransferase: cobS (MMAD_34730).

## Heme biosynthesis, bacteria, glutamyl-tRNA => coproporphyrin III => heme (module M00926, complete in this genome)
(1) L-Glutamyl-tRNA(Glu) => (S)-4-Amino-5-oxopentanoate. L-Glutamyl-tRNA(Glu) + NADPH + H+ <=> (S)-4-Amino-5-oxopentanoate + tRNA(Glu) + NADP+ (R04109, EC 1.2.1.70). Catalysed by glutamyl-tRNA reductase: hemA (MMAD_08670).
(2) (S)-4-Amino-5-oxopentanoate => 5-Aminolevulinate. 5-Aminolevulinate <=> (S)-4-Amino-5-oxopentanoate (R02272, EC 5.4.3.8). Catalysed by glutamate-1-semialdehyde 2,1-aminomutase: MMAD_37060, MMAD_02010, MMAD_03200, hemL (MMAD_08820).
(3) 5-Aminolevulinate => Porphobilinogen. 2 5-Aminolevulinate <=> Porphobilinogen + 2 H2O (R00036, EC 4.2.1.24). Catalysed by porphobilinogen synthase: hemB (MMAD_08700).
(4) Porphobilinogen => Hydroxymethylbilane. 4 Porphobilinogen + H2O <=> Hydroxymethylbilane + 4 Ammonia (R00084, EC 2.5.1.61). Catalysed by hydroxymethylbilane synthase: hemC (MMAD_08680).
(5) Hydroxymethylbilane => Uroporphyrinogen III. Hydroxymethylbilane <=> Uroporphyrinogen III + H2O (R03165, EC 4.2.1.75). Catalysed by uroporphyrinogen-III synthase: MMAD_05620; uroporphyrinogen III methyltransferase / synthase: hemD (MMAD_08690).
(6) Uroporphyrinogen III => Coproporphyrinogen III. Uroporphyrinogen III <=> Coproporphyrinogen III + 4 CO2 (R03197, EC 4.1.1.37). Catalysed by uroporphyrinogen decarboxylase: hemE (MMAD_23770).
(7) Coproporphyrinogen III => Coproporphyrin III. Coproporphyrinogen III + 3 Oxygen <=> Coproporphyrin III + 3 Hydrogen peroxide (R04178, EC 1.3.3.15). Catalysed by protoporphyrinogen/coproporphyrinogen III oxidase: hemG (MMAD_23780).
(8) Coproporphyrin III => Fe-coproporphyrin III. Fe-coproporphyrin III + 2 H+ <=> Coproporphyrin III + Fe2+ (R11329, EC 4.99.1.9). Catalysed by protoporphyrin/coproporphyrin ferrochelatase: hemH (MMAD_26360).
(9) Fe-coproporphyrin III => Heme. Fe-coproporphyrin III + 2 Hydrogen peroxide <=> Heme + 2 CO2 + 4 H2O (R11522, EC 1.3.98.5). Catalysed by hydrogen peroxide-dependent heme synthase: MMAD_23790.

## Siroheme biosynthesis, glutamyl-tRNA => siroheme (module M00846, complete in this genome)
(1) L-Glutamyl-tRNA(Glu) => (S)-4-Amino-5-oxopentanoate. Reaction R04109 (hemA), as in step 1 of module M00926.
(2) (S)-4-Amino-5-oxopentanoate => 5-Aminolevulinate. Reaction R02272 (MMAD_37060, MMAD_02010, MMAD_03200, hemL), as in step 2 of module M00926.
(3) 5-Aminolevulinate => Porphobilinogen. Reaction R00036 (hemB), as in step 3 of module M00926.
(4) Porphobilinogen => Hydroxymethylbilane. Reaction R00084 (hemC), as in step 4 of module M00926.
(5) Hydroxymethylbilane => Uroporphyrinogen III. Reaction R03165 (MMAD_05620, hemD), as in step 5 of module M00926.
(6) Uroporphyrinogen III => Precorrin 2. 2 S-Adenosyl-L-methionine + Uroporphyrinogen III <=> 2 S-Adenosyl-L-homocysteine + Precorrin 2 (R03194, EC 2.1.1.107). Catalysed by uroporphyrin-III C-methyltransferase / precorrin-2 dehydrogenase / sirohydrochlorin ferrochelatase: cobA (MMAD_22520); uroporphyrinogen III methyltransferase / synthase: hemD.
(7) Precorrin 2 => Sirohydrochlorin. Precorrin 2 + NAD+ <=> Sirohydrochlorin + NADH + H+ (R03947, EC 1.3.1.76). Catalysed by uroporphyrin-III C-methyltransferase / precorrin-2 dehydrogenase / sirohydrochlorin ferrochelatase: cobA.
(8) Sirohydrochlorin => Siroheme. Siroheme + 2 H+ <=> Fe2+ + Sirohydrochlorin (R02864, EC 4.99.1.4). Catalysed by uroporphyrin-III C-methyltransferase / precorrin-2 dehydrogenase / sirohydrochlorin ferrochelatase: cobA.

## Cobalamin biosynthesis, aerobic, uroporphyrinogen III => precorrin 2 => cobyrinate a,c-diamide (module M00925, partly present)
(1) Uroporphyrinogen III => Precorrin 2. Reaction R03194 (cobA, hemD), as in step 6 of module M00846.
(2) Precorrin 2 => Precorrin 3A. S-Adenosyl-L-methionine + Precorrin 2 <=> S-Adenosyl-L-homocysteine + Precorrin 3A + H+ (R03948, EC 2.1.1.130). Catalysed by precorrin-2 C20-methyltransferase / precorrin-3B C17-methyltransferase: cobI (MMAD_09660).
(3) Precorrin 3A => Precorrin 3B. Precorrin 3A + Oxygen + NADH + H+ <=> Precorrin 3B + NAD+ + H2O (R05217, EC 1.14.13.83). Catalysed by precorrin-3B synthase: cobG (MMAD_33050).
(4) Precorrin 3B => Precorrin 4. S-Adenosyl-L-methionine + Precorrin 3B <=> S-Adenosyl-L-homocysteine + Precorrin 4 (R05180, EC 2.1.1.131). Catalysed by precorrin-2 C20-methyltransferase / precorrin-3B C17-methyltransferase: cobI.
(5) Precorrin 4 => Precorrin 5. S-Adenosyl-L-methionine + Precorrin 4 <=> S-Adenosyl-L-homocysteine + Precorrin 5 (R05181, EC 2.1.1.133). Catalysed by precorrin-4/cobalt-precorrin-4 C11-methyltransferase: cobM (MMAD_09650).
(6) Precorrin 5 => Precorrin 6X. Precorrin 6X + Acetate + S-Adenosyl-L-homocysteine <=> Precorrin 5 + S-Adenosyl-L-methionine + H2O (R05219, EC 2.1.1.152). Catalysed by precorrin-6A synthase: MMAD_09570.
(7) Precorrin 6X => Precorrin 6Y. Precorrin 6Y + NADP+ <=> Precorrin 6X + NADPH + H+ (R05150, EC 1.3.1.54). Catalysed by precorrin-6A/cobalt-precorrin-6A reductase: MMAD_09590.
(8) Precorrin 6Y => Precorrin 8X. 2 S-Adenosyl-L-methionine + Precorrin 6Y <=> 2 S-Adenosyl-L-homocysteine + Precorrin 8X + CO2 (R05149, EC 2.1.1.132). Catalysed by precorrin-6B C5,15-methyltransferase / cobalt-precorrin-6B C5,C15-methyltransferase: cobL (MMAD_09630).
(9) Precorrin 8X <=> Hydrogenobyrinate (R05177, EC 5.4.99.61). Catalysed by precorrin-8X/cobalt-precorrin-8 methylmutase: cobH (MMAD_09670).
(10) Hydrogenobyrinate => Hydrogenobyrinate a,c diamide. Hydrogenobyrinate + 2 L-Glutamine + 2 ATP + 2 H2O <=> Hydrogenobyrinate a,c diamide + 2 Orthophosphate + 2 L-Glutamate + 2 ADP (R05224, EC 6.3.5.9). Catalysed by cobyrinic acid a,c-diamide synthase: cobB_1 (MMAD_22510).
(11) Hydrogenobyrinate a,c diamide => Cob(II)yrinate a,c diamide. Hydrogenobyrinate a,c diamide + Cobalt ion + ATP + H2O <=> Cob(II)yrinate a,c diamide + Orthophosphate + ADP + H+ (R05227, EC 6.6.1.2). Catalysed by cobaltochelatase CobN: cobN (MMAD_09560).

## Heme biosynthesis, plants and bacteria, glutamate => heme (module M00121, partly present)
(1) L-Glutamate => L-Glutamyl-tRNA(Glu). tRNA(Glu) + L-Glutamate + ATP <=> L-Glutamyl-tRNA(Glu) + Diphosphate + AMP (R05578, EC 6.1.1.17). Catalysed by glutamyl-tRNA synthetase: gltX_2 (MMAD_50680), gltX_1 (MMAD_20980).
(2) L-Glutamyl-tRNA(Glu) => (S)-4-Amino-5-oxopentanoate. Reaction R04109 (hemA), as in step 1 of module M00926.
(3) (S)-4-Amino-5-oxopentanoate => 5-Aminolevulinate. Reaction R02272 (MMAD_37060, MMAD_02010, MMAD_03200, hemL), as in step 2 of module M00926.
(4) 5-Aminolevulinate => Porphobilinogen. Reaction R00036 (hemB), as in step 3 of module M00926.
(5) Porphobilinogen => Hydroxymethylbilane. Reaction R00084 (hemC), as in step 4 of module M00926.
(6) Hydroxymethylbilane => Uroporphyrinogen III. Reaction R03165 (MMAD_05620, hemD), as in step 5 of module M00926.
(7) Uroporphyrinogen III => Coproporphyrinogen III. Reaction R03197 (hemE), as in step 6 of module M00926.
(8) Coproporphyrinogen III => Protoporphyrinogen IX. Reaction R03220 or R06895. No gene is listed for this step.
(9) Protoporphyrinogen IX => Protoporphyrin. Protoporphyrinogen IX + 3 Oxygen <=> Protoporphyrin + 3 Hydrogen peroxide (R03222, EC 1.3.3.4). Catalysed by protoporphyrinogen/coproporphyrinogen III oxidase: hemG.
(10) Protoporphyrin => Heme. Protoporphyrin + Fe2+ <=> Heme + 2 H+ (R00310, EC 4.98.1.1). Catalysed by protoporphyrin/coproporphyrin ferrochelatase: hemH.

## Further reactions
Cobalt-sirohydrochlorin => Cobalt-factor III. Cobalt-sirohydrochlorin + S-Adenosyl-L-methionine <=> Cobalt-factor III + S-Adenosyl-L-homocysteine (R05808, EC 2.1.1.151). Catalysed by precorrin-2 C20-methyltransferase / precorrin-3B C17-methyltransferase: cobI.
Cobalt-precorrin 4 => Cobalt-precorrin 5A. Cobalt-precorrin 4 + S-Adenosyl-L-methionine <=> Cobalt-precorrin 5A + S-Adenosyl-L-homocysteine (R05810, EC 2.1.1.271). Catalysed by precorrin-4/cobalt-precorrin-4 C11-methyltransferase: cobM.
Cobalt-precorrin 6 => Cobalt-dihydro-precorrin 6. Cobalt-precorrin 6 + NADH + H+ <=> Cobalt-dihydro-precorrin 6 + NAD+ (R05812, EC 1.3.1.106). Catalysed by precorrin-6A/cobalt-precorrin-6A reductase: MMAD_09590.
Cobalt-dihydro-precorrin 6 => Cobalt-precorrin 7. Cobalt-dihydro-precorrin 6 + S-Adenosyl-L-methionine <=> Cobalt-precorrin 7 + S-Adenosyl-L-homocysteine + CO2 (R07774, EC 2.1.1.196). Catalysed by precorrin-6B C5,15-methyltransferase / cobalt-precorrin-6B C5,C15-methyltransferase: cobL.
Cobalt-precorrin 7 => Cobalt-precorrin 8. Cobalt-precorrin 7 + S-Adenosyl-L-methionine <=> Cobalt-precorrin 8 + S-Adenosyl-L-homocysteine (R07775, EC 2.1.1.289). Catalysed by precorrin-6B C5,15-methyltransferase / cobalt-precorrin-6B C5,C15-methyltransferase: cobL.
Cobalt-precorrin 8 <=> Cobyrinate (R05814, EC 5.4.99.60). Catalysed by precorrin-8X/cobalt-precorrin-8 methylmutase: cobH.
Cobyrinate => Cob(II)yrinate a,c diamide. Cobyrinate + 2 L-Glutamine + 2 ATP + 2 H2O <=> Cob(II)yrinate a,c diamide + 2 L-Glutamate + 2 ADP + 2 Orthophosphate (R05815, EC 6.3.5.11). Catalysed by cobyrinic acid a,c-diamide synthase: cobB_1.
Cob(I)yrinate a,c diamide => Adenosyl cobyrinate a,c diamide. Cob(I)yrinate a,c diamide + ATP <=> Adenosyl cobyrinate a,c diamide + Triphosphate (R05220, EC 2.5.1.17). Catalysed by cob(I)alamin adenosyltransferase: MMAD_40430; cob(I)alamin adenosyltransferase: cobO.
Uroporphyrinogen I => Coproporphyrinogen I. Uroporphyrinogen I <=> Coproporphyrinogen I + 4 CO2 (R04972, EC 4.1.1.37). Catalysed by uroporphyrinogen decarboxylase: hemE.
Protoporphyrin => Magnesium protoporphyrin. ATP + Protoporphyrin + Magnesium cation + H2O <=> ADP + Orthophosphate + Magnesium protoporphyrin + 2 H+ (R03877, EC 6.6.1.1). Catalysed by magnesium chelatase subunit D: chlD (MMAD_09620); magnesium chelatase subunit I: MMAD_45010.
Fe2+ => Fe3+. Oxygen + 4 Fe2+ + 4 H+ <=> 4 Fe3+ + 2 H2O (R00078, EC 1.16.3.1). Catalysed by bacterioferritin: bfr (MMAD_29760); bacterioferritin B: bfrB (MMAD_51980).
Biliverdin => Bilirubin. Bilirubin + Oxidised coenzyme F420-(gamma-Glu)n <=> Biliverdin + Reduced coenzyme F420-(gamma-Glu)n (R12481, EC 1.3.98.-). Catalysed by F420H(2)-dependent biliverdin reductase: MMAD_33080.
Heme => Heme O. Heme + H2O + trans,trans-Farnesyl diphosphate <=> Heme O + Diphosphate (R07411, EC 2.5.1.141). Catalysed by heme o synthase: ctaB (MMAD_26040).
Heme O => Heme A. Heme O + H2O + 2 Acceptor <=> Heme A + 2 Reduced acceptor (R07412, EC 1.17.99.9). Catalysed by heme a synthase: MMAD_26080.
Heme => Biliverdin-IX-delta + Fe2+. Heme + 3 Reduced acceptor + 3 Oxygen <=> Biliverdin-IX-delta + CO + Fe2+ + 3 Acceptor + 3 H2O (R11816, EC 1.14.99.58). Catalysed by heme oxygenase (biliverdin-IX-beta and delta-forming): MMAD_52670.
Heme => Biliverdin-IX-beta + Fe2+. Heme + 3 Reduced acceptor + 3 Oxygen <=> Biliverdin-IX-beta + CO + Fe2+ + 3 Acceptor + 3 H2O (R11817, EC 1.14.99.58). Catalysed by heme oxygenase (biliverdin-IX-beta and delta-forming): MMAD_52670.
Cob(I)alamin => Cobamide coenzyme. ATP + Cob(I)alamin <=> Triphosphate + Cobamide coenzyme (R01492, EC 2.5.1.17). Catalysed by cob(I)alamin adenosyltransferase: MMAD_40430; cob(I)alamin adenosyltransferase: cobO.
Cobinamide => Adenosyl cobinamide. ATP + Cobinamide <=> Triphosphate + Adenosyl cobinamide (R07268, EC 2.5.1.17). Catalysed by cob(I)alamin adenosyltransferase: MMAD_40430; cob(I)alamin adenosyltransferase: cobO.

## Modules complete in this genome
Cobalamin biosynthesis, cobyrinate a,c-diamide => cobalamin (M00122)
Siroheme biosynthesis, glutamyl-tRNA => siroheme (M00846)
Heme biosynthesis, bacteria, glutamyl-tRNA => coproporphyrin III => heme (M00926)
